Membrane Lipid Metabolism in Ulvibacter litoralis DSM 16195
Subsystem of EMBL GEMs Ulvibacter litoralis DSM 16195, a genome-scale metabolic model of Ulvibacter litoralis DSM 16195. It holds 42 reactions and 26 genes.
The model file names no subsystems; reactions are grouped by the subsystem or pathway that their identifiers have in BiGG, VMH, KEGG or MetaCyc, so a group may be only a fragment of its pathway.

- 3-Oxododecanoyl-CoA + CoA => Acetyl-CoA + Decanoyl-CoA (n-C10:0CoA) in the cytosol. Acetyl-CoA C-acyltransferase (decanoyl-CoA) (r) (EC 2.3.1.9), encoded by WP_093142577.1.
- 2 Acetyl-CoA <=> Acetoacetyl-CoA + CoA in the cytosol. Acetyl-CoA C-acetyltransferase (EC 2.3.1.9), encoded by WP_093142577.1 or WP_093143592.1 or WP_093144037.1.
- Acetoacetyl-CoA + H+ + NADH <=> (S)-3-Hydroxybutanoyl-CoA + NAD+ in the cytosol. 3-hydroxyacyl-CoA dehydrogenase (acetoacetyl-CoA) (EC 1.1.1.35), encoded by WP_093142064.1 or WP_093142340.1.
- (S)-3-Hydroxybutanoyl-CoA <=> Crotonoyl-CoA + H2O in the cytosol. 3-hydroxyacyl-CoA dehydratase (3-hydroxybutanoyl-CoA) (EC 4.2.1.55), encoded by WP_093140636.1.
- Butanoyl-CoA + FAD <=> Crotonoyl-CoA + FADH2 in the cytosol. Acyl-CoA dehydrogenase (butanoyl-CoA) (EC 1.3.99.3), encoded by WP_093139425.1 or WP_093145196.1.
- Acetyl-CoA + Butanoyl-CoA <=> 3-Oxohexanoyl-CoA + CoA in the cytosol. Acetyl-CoA C-acyltransferase (butanoyl-CoA) (r) (EC 2.3.1.9), encoded by WP_093142577.1.
- 3-Oxohexanoyl-CoA + H+ + NADH <=> (S)-3-Hydroxyhexanoyl-CoA + NAD+ in the cytosol. 3-hydroxyacyl-CoA dehydrogenase (3-oxohexanoyl-CoA) (EC 1.1.1.35), encoded by WP_093142064.1 or WP_093142340.1 or WP_093142580.1.
- (S)-3-Hydroxyhexanoyl-CoA <=> H2O + Trans-Hex-2-enoyl-CoA in the cytosol. 3-hydroxyacyl-CoA dehydratase (3-hydroxyhexanoyl-CoA) (EC 4.2.1.74), encoded by WP_093140636.1.
- FAD + Hexanoyl-CoA (n-C6:0CoA) <=> FADH2 + Trans-Hex-2-enoyl-CoA in the cytosol. Acyl-CoA dehydrogenase (hexanoyl-CoA) (EC 1.3.99.3), encoded by WP_093139425.1 or WP_093145196.1.
- Acetyl-CoA + Hexanoyl-CoA (n-C6:0CoA) <=> 3-Oxooctanoyl-CoA + CoA in the cytosol. Acetyl-CoA C-acyltransferase (hexanoyl-CoA) (r) (EC 2.3.1.9), encoded by WP_093142577.1.
- 3-Oxooctanoyl-CoA + H+ + NADH <=> (S)-3-Hydroxyoctanoyl-CoA + NAD+ in the cytosol. 3-hydroxyacyl-CoA dehydrogenase (3-oxooctanoyl-CoA) (EC 1.1.1.35), encoded by WP_093142064.1 or WP_093142340.1 or WP_093142580.1.
- (S)-3-Hydroxyoctanoyl-CoA <=> H2O + Trans-Oct-2-enoyl-CoA in the cytosol. 3-hydroxyacyl-CoA dehydratase (3-hydroxyoctanoyl-CoA) (EC 4.2.1.74), encoded by WP_093140636.1.
- FAD + Octanoyl-CoA (n-C8:0CoA) <=> FADH2 + Trans-Oct-2-enoyl-CoA in the cytosol. Acyl-CoA dehydrogenase (octanoyl-CoA) (EC 1.3.99.3), encoded by WP_093139425.1.
- Acetyl-CoA + Octanoyl-CoA (n-C8:0CoA) <=> 3-Oxodecanoyl-CoA + CoA in the cytosol. Acetyl-CoA C-acyltransferase (octanoyl-CoA) (r) (EC 2.3.1.9), encoded by WP_093142577.1.
- 3-Oxodecanoyl-CoA + H+ + NADH <=> (S)-3-Hydroxydecanoyl-CoA + NAD+ in the cytosol. 3-hydroxyacyl-CoA dehydrogenase (3-oxodecanoyl-CoA) (EC 1.1.1.35), encoded by WP_093142064.1 or WP_093142340.1 or WP_093142580.1.
- (S)-3-Hydroxydecanoyl-CoA <=> Trans-Dec-2-enoyl-CoA + H2O in the cytosol. 3-hydroxyacyl-CoA dehydratase (3-hydroxydecanoyl-CoA) (EC 4.2.1.74), encoded by WP_093140636.1.
- Decanoyl-CoA (n-C10:0CoA) + FAD <=> Trans-Dec-2-enoyl-CoA + FADH2 in the cytosol. Acyl-CoA dehydrogenase (decanoyl-CoA) (EC 1.3.99.3), encoded by WP_093139425.1.
- Acetyl-CoA + Dodecanoyl-CoA (n-C12:0CoA) <=> 3-Oxotetradecanoyl-CoA + CoA in the cytosol. Acetyl-CoA C-acyltransferase (dodecanoyl-CoA) (r) (EC 2.3.1.9), encoded by WP_093142577.1.
- 3-Oxotetradecanoyl-CoA + H+ + NADH <=> (S)-3-Hydroxytetradecanoyl-CoA + NAD+ in the cytosol. 3-hydroxyacyl-CoA dehydrogenase (3-oxotetradecanoyl-CoA) (EC 1.1.1.35), encoded by WP_093142064.1 or WP_093142340.1 or WP_093142580.1.
- (S)-3-Hydroxytetradecanoyl-CoA <=> H2O + Trans-Tetradec-2-enoyl-CoA in the cytosol. 3-hydroxyacyl-CoA dehydratase (3-hydroxytetradecanoyl-CoA) (EC 4.2.1.74), encoded by WP_093140636.1.
- FAD + Tetradecanoyl-CoA (n-C14:0CoA) <=> FADH2 + Trans-Tetradec-2-enoyl-CoA in the cytosol. Acyl-CoA dehydrogenase (tetradecanoyl-CoA) (EC 1.3.99.3), encoded by WP_093139425.1.
- Tetradecenoyl-CoA (n-C14:1CoA) <=> Trans-Tetradec-2-enoyl-CoA in the cytosol. 3-cis-2-trans-enoyl-CoA isomerase (EC 5.3.3.8), encoded by WP_093140636.1.
- Acetyl-CoA + Tetradecanoyl-CoA (n-C14:0CoA) <=> 3-Oxohexadecanoyl-CoA + CoA in the cytosol. Acetyl-CoA C-acyltransferase (tetradecanoyl-CoA) (r) (EC 2.3.1.9), encoded by WP_093142577.1.
- 3-Oxohexadecanoyl-CoA + H+ + NADH <=> (S)-3-Hydroxyhexadecanoyl-CoA + NAD+ in the cytosol. 3-hydroxyacyl-CoA dehydrogenase (3-oxohexadecanoyl-CoA) (EC 1.1.1.35), encoded by WP_093142064.1 or WP_093142340.1 or WP_093142580.1.
- (S)-3-Hydroxyhexadecanoyl-CoA <=> H2O + Trans-Hexadec-2-enoyl-CoA in the cytosol. 3-hydroxyacyl-CoA dehydratase (3-hydroxyhexadecanoyl-CoA) (EC 4.2.1.74), encoded by WP_093140636.1.
- FAD + Palmitoyl-CoA (n-C16:0CoA) <=> FADH2 + Trans-Hexadec-2-enoyl-CoA in the cytosol. Acyl-CoA dehydrogenase (hexadecanoyl-CoA) (EC 1.3.99.3), encoded by WP_093139425.1.
- Hexadecenoyl-CoA (n-C16:1CoA) <=> Trans-Hexadec-2-enoyl-CoA in the cytosol. 3-cis-2-trans-enoyl-CoA isomerase (EC 5.3.3.8), encoded by WP_093140636.1.
- 3-Oxooctadecanoyl-CoA + CoA <=> Acetyl-CoA + Palmitoyl-CoA (n-C16:0CoA) in the cytosol. Acetyl-CoA acyltransferase (hexadecanoyl-CoA), (r), no gene assigned.
- Acetyl-CoA + ATP + Bicarbonate => ADP + H+ + Malonyl-CoA + Phosphate in the cytosol. Acetyl-CoA carboxylase (EC 6.4.1.2), encoded by WP_093140995.1 and WP_093140998.1 and WP_093144659.1 and WP_093145418.1.
- Acyl carrier protein + Malonyl-CoA <=> CoA + Malonyl-[acyl-carrier protein] in the cytosol. Malonyl-CoA-ACP transacylase (EC 2.3.1.86), encoded by WP_093143994.1.
- Acetyl-ACP + H+ + Malonyl-[acyl-carrier protein] => Acyl carrier protein + Acetoacetyl-ACP + CO2 in the cytosol. Beta-ketoacyl-ACP synthase (EC 2.3.1.86), encoded by WP_093140260.1 or WP_093140993.1 or WP_093141108.1 or WP_093141625.1 or WP_093141667.1 or WP_093143486.1 or (WP_093140993.1 and WP_093141108.1).
- Acyl carrier protein + Acetyl-CoA <=> Acetyl-ACP + CoA in the cytosol. Acetyl-CoA ACP transacylase (EC 2.3.1.86), encoded by WP_093140260.1 or WP_093140993.1 or WP_093141108.1 or WP_093141625.1 or WP_093141667.1 or WP_093145250.1 or (WP_093141106.1 and WP_093145250.1).
- Acetyl-CoA + H+ + Malonyl-[acyl-carrier protein] => Acetoacetyl-ACP + CO2 + CoA in the cytosol. Beta-ketoacyl-ACP synthase (2) (EC 2.3.1.180), encoded by WP_093140993.1 or WP_093141108.1 or WP_093141635.1 or WP_093141667.1 or WP_093145250.1 or (WP_093140993.1 and WP_093141108.1).
- Dodecanoyl-ACP (n-C12:0ACP) + 2 H+ + Malonyl-[acyl-carrier protein] + NADPH => (R)-3-Hydroxytetradecanoyl-[acyl-carrier protein] + Acyl carrier protein + CO2 + NADP+ in the cytosol. 3-hydroxy-myristoyl-ACP synthesis, encoded by (WP_093141108.1 and WP_093143940.1) or (WP_093141625.1 and WP_093143940.1) or (WP_093140993.1 and WP_093141108.1 and WP_093142277.1) or (WP_093140993.1 and WP_093141108.1 and WP_093143940.1).
- H+ + Malonyl-[acyl-carrier protein] => Acetyl-ACP + CO2 in the cytosol. Malonyl-ACP decarboxylase (EC 4.1.1.87), encoded by WP_093140993.1 or WP_093141108.1 or WP_093141625.1 or WP_093141667.1.
- Dodecanoyl-CoA (n-C12:0CoA) + FAD => Trans-Dodec-2-enoyl-CoA + FADH2 in the cytosol. Acyl-CoA dehydrogenase (dodecanoyl-CoA) (EC 1.3.99.3), encoded by WP_093139425.1.
- (S)-3-Hydroxydodecanoyl-CoA <=> Trans-Dodec-2-enoyl-CoA + H2O in the cytosol. 3-hydroxyacyl-CoA dehydratase (3-hydroxydodecanoyl-CoA) (EC 4.2.1.74), encoded by WP_093140636.1.
- FAD + Stearoyl-CoA (n-C18:0CoA) <=> FADH2 + Trans-Octadec-2-enoyl-CoA in the cytosol. Acyl-CoA dehydrogenase (octadecanoyl-CoA), encoded by WP_093139425.1.
- Octadecenoyl-CoA (n-C18:1CoA) <=> Trans-Octadec-2-enoyl-CoA in the cytosol. 3-cis-2-trans-enoyl-CoA isomerase (EC 5.3.3.8), encoded by WP_093140636.1.
- (S)-3-Hydroxyoctadecanoyl-CoA <=> H2O + Trans-Octadec-2-enoyl-CoA in the cytosol. 3-hydroxyacyl-CoA dehydratase (3-hydroxyoctadecanoyl-CoA) (EC 4.2.1.134), encoded by WP_093140636.1 or WP_093143487.1.
- 3-Oxododecanoyl-CoA + H+ + NADH <=> (S)-3-Hydroxydodecanoyl-CoA + NAD+ in the cytosol. 3-hydroxyacyl-CoA dehydrogenase (3-oxododecanoyl-CoA) (EC 1.1.1.35), encoded by WP_093142064.1 or WP_093142340.1 or WP_093142580.1.
- 3-Oxooctadecanoyl-CoA + H+ + NADH <=> (S)-3-Hydroxyoctadecanoyl-CoA + NAD+ in the cytosol. 3-hydroxyacyl-CoA dehydrogenase (3-oxooctadecanoyl-CoA), peroxisomal (EC 1.1.1.35), encoded by WP_093142064.1 or WP_093142340.1.

Genes: WP_093142577.1, WP_093143592.1, WP_093144037.1, WP_093140995.1, WP_093140998.1, WP_093144659.1, WP_093145418.1, WP_093139425.1, WP_093145196.1, WP_093140260.1, WP_093140993.1, WP_093141108.1, WP_093141625.1, WP_093141667.1, WP_093145250.1, WP_093141106.1, WP_093140636.1, WP_093143487.1, WP_093142064.1, WP_093142340.1, WP_093142580.1, WP_093143486.1, WP_093141635.1, WP_093143940.1, WP_093142277.1, WP_093143994.1